Pathway: Pyrimidine metabolism - Trametes versicolor
KEGG pathway tvs00240
Organism: Trametes versicolor (Eukaryotes > Fungi > Basidiomycetes > Agaricomycetes)
Projected from a reference pathway through KEGG orthologs, so not all of it need apply to this organism.
Class: Metabolism > Nucleotide metabolism

## De novo pyrimidine biosynthesis, glutamine (+ PRPP) => UMP (module M00051, complete in this genome)
(1) L-Glutamine => Carbamoyl phosphate. 2 ATP + L-Glutamine + HCO3- + H2O <=> 2 ADP + Orthophosphate + L-Glutamate + Carbamoyl phosphate (R00575, EC 6.3.5.5). Catalysed by carbamoyl-phosphate synthase large subunit: TRAVEDRAFT_173716; carbamoyl-phosphate synthase small subunit: TRAVEDRAFT_161111; carbamoyl-phosphate synthase / aspartate carbamoyltransferase: TRAVEDRAFT_155672.
(2) Carbamoyl phosphate => N-Carbamoyl-L-aspartate. Carbamoyl phosphate + L-Aspartate <=> Orthophosphate + N-Carbamoyl-L-aspartate (R01397, EC 2.1.3.2). Catalysed by carbamoyl-phosphate synthase / aspartate carbamoyltransferase: TRAVEDRAFT_155672.
(3) N-Carbamoyl-L-aspartate <=> (S)-Dihydroorotate. (S)-Dihydroorotate + H2O <=> N-Carbamoyl-L-aspartate (R01993, EC 3.5.2.3). Catalysed by dihydroorotase: TRAVEDRAFT_63467.
(4) (S)-Dihydroorotate <=> Orotate. (S)-Dihydroorotate + Fumarate <=> Orotate + Succinate (R01867, EC 1.3.98.1). Catalysed by dihydroorotate dehydrogenase (fumarate): TRAVEDRAFT_93176. Alternatively: (S)-Dihydroorotate + Quinone <=> Orotate + Hydroquinone (R01868, EC 1.3.5.2). Catalysed by dihydroorotate dehydrogenase: TRAVEDRAFT_58917.
(5) Orotate + 5-Phospho-alpha-D-ribose 1-diphosphate <=> Orotidine 5'-phosphate. Orotidine 5'-phosphate + Diphosphate <=> Orotate + 5-Phospho-alpha-D-ribose 1-diphosphate (R01870, EC 2.4.2.10). Catalysed by orotate phosphoribosyltransferase: TRAVEDRAFT_128636.
(6) Orotidine 5'-phosphate => UMP. Orotidine 5'-phosphate <=> UMP + CO2 (R00965, EC 4.1.1.23). Catalysed by orotidine-5'-phosphate decarboxylase: TRAVEDRAFT_70238.

## Pyrimidine ribonucleotide biosynthesis, UMP => UDP/UTP,CDP/CTP (module M00052, complete in this genome)
(1) UMP <=> UDP. ATP + UMP <=> ADP + UDP (R00158, EC 2.7.4.14). Catalysed by UMP-CMP kinase: TRAVEDRAFT_120740.
(2) UDP <=> UTP. ATP + UDP <=> ADP + UTP (R00156, EC 2.7.4.6). Catalysed by nucleoside-diphosphate kinase: TRAVEDRAFT_28124.
(3) UTP => CTP. ATP + UTP + Ammonia <=> ADP + Orthophosphate + CTP (R00571, EC 6.3.4.2). Catalysed by CTP synthase: TRAVEDRAFT_151856. Alternatively: ATP + UTP + L-Glutamine + H2O <=> ADP + Orthophosphate + CTP + L-Glutamate (R00573, EC 6.3.4.2). Catalysed by CTP synthase: TRAVEDRAFT_151856.
(4) CTP <=> CDP. ATP + CDP <=> ADP + CTP (R00570, EC 2.7.4.6). Catalysed by nucleoside-diphosphate kinase: TRAVEDRAFT_28124.

## Deoxyribonucleotide biosynthesis, ADP/GDP/CDP/UDP => dATP/dGTP/dCTP/dUTP (module M00053, complete in this genome)
(1) ADP => dADP. dADP + Thioredoxin disulfide + H2O <=> Thioredoxin + ADP (R02017, EC 1.17.4.1). Catalysed by ribonucleoside-diphosphate reductase subunit M1: TRAVEDRAFT_28460, TRAVEDRAFT_41085; ribonucleoside-diphosphate reductase subunit M2: TRAVEDRAFT_137477, TRAVEDRAFT_69658, TRAVEDRAFT_63110.
(2) dADP => dATP. ATP + dADP <=> ADP + dATP (R01137, EC 2.7.4.6). Catalysed by nucleoside-diphosphate kinase: TRAVEDRAFT_28124.
(3) New starting compound: GDP => dGDP. dGDP + Thioredoxin disulfide + H2O <=> GDP + Thioredoxin (R02019, EC 1.17.4.1). Catalysed by ribonucleoside-diphosphate reductase subunit M1: TRAVEDRAFT_28460, TRAVEDRAFT_41085; ribonucleoside-diphosphate reductase subunit M2: TRAVEDRAFT_137477, TRAVEDRAFT_69658, TRAVEDRAFT_63110.
(4) dGDP => dGTP. ATP + dGDP <=> ADP + dGTP (R01857, EC 2.7.4.6). Catalysed by nucleoside-diphosphate kinase: TRAVEDRAFT_28124.
(5) New starting compound: CDP => dCDP. dCDP + Thioredoxin disulfide + H2O <=> Thioredoxin + CDP (R02024, EC 1.17.4.1). Catalysed by ribonucleoside-diphosphate reductase subunit M1: TRAVEDRAFT_28460, TRAVEDRAFT_41085; ribonucleoside-diphosphate reductase subunit M2: TRAVEDRAFT_137477, TRAVEDRAFT_69658, TRAVEDRAFT_63110.
(6) dCDP <=> dCTP. ATP + dCDP <=> ADP + dCTP (R02326, EC 2.7.4.6). Catalysed by nucleoside-diphosphate kinase: TRAVEDRAFT_28124.
(7) New starting compound: UDP => dUDP. dUDP + Thioredoxin disulfide + H2O <=> Thioredoxin + UDP (R02018, EC 1.17.4.1). Catalysed by ribonucleoside-diphosphate reductase subunit M1: TRAVEDRAFT_28460, TRAVEDRAFT_41085; ribonucleoside-diphosphate reductase subunit M2: TRAVEDRAFT_137477, TRAVEDRAFT_69658, TRAVEDRAFT_63110.
(8) dUDP <=> dUTP. ATP + dUDP <=> ADP + dUTP (R02331, EC 2.7.4.6). Catalysed by nucleoside-diphosphate kinase: TRAVEDRAFT_28124.

## Pyrimidine deoxyribonucleotide biosynthesis, UDP => dTTP (module M00938, partly present)
(1) UDP => dUDP. Reaction R02018 (TRAVEDRAFT_28460, TRAVEDRAFT_41085, TRAVEDRAFT_137477, TRAVEDRAFT_69658, TRAVEDRAFT_63110), as in step 7 of module M00053.
(2) dUDP <=> dUTP. Reaction R02331 (TRAVEDRAFT_28124), as in step 8 of module M00053.
(3) dUTP => dUMP. dUTP + H2O <=> dUMP + Diphosphate (R02100, EC 3.6.1.23). Catalysed by dUTP diphosphatase: TRAVEDRAFT_143884.
(4) dUMP => dTMP. dUMP + 5,10-Methylenetetrahydrofolate <=> Dihydrofolate + dTMP (R02101, EC 2.1.1.45). Catalysed by thymidylate synthase: TRAVEDRAFT_61593.
(5) dTMP => dTDP. Reaction R02094. No gene is listed for this step.
(6) dTDP <=> dTTP. ATP + dTDP <=> ADP + dTTP (R02093, EC 2.7.4.6). Catalysed by nucleoside-diphosphate kinase: TRAVEDRAFT_28124.

## Further reactions
3-Oxopropanoate => 3-Hydroxypropanoate. 3-Hydroxypropanoate + NADP+ <=> 3-Oxopropanoate + NADPH + H+ (R09289, EC 1.1.1.-). Catalysed by 3-hydroxy acid dehydrogenase / malonic semialdehyde reductase: TRAVEDRAFT_119195.
Uracil => UMP. UMP + Diphosphate <=> Uracil + 5-Phospho-alpha-D-ribose 1-diphosphate (R00966, EC 2.4.2.9). Catalysed by uracil phosphoribosyltransferase: TRAVEDRAFT_162714, TRAVEDRAFT_144749.
UMP => Uridine. UMP + H2O <=> Uridine + Orthophosphate (R00963, EC 3.1.3.5). Catalysed by 5'-nucleotidase: TRAVEDRAFT_165543; 5'/3'-nucleotidase: TRAVEDRAFT_165641, TRAVEDRAFT_59656.
Uridine => UMP. ATP + Uridine <=> ADP + UMP (R00964, EC 2.7.1.48). Catalysed by uridine kinase: TRAVEDRAFT_169258.
Uracil <=> Pseudouridine 5'-phosphate. Uracil + D-Ribose 5-phosphate <=> Pseudouridine 5'-phosphate + H2O (R01055, EC 4.2.1.70). Catalysed by pseudouridylate synthase / pseudouridine kinase: TRAVEDRAFT_41999.
Uridine => UMP. UTP + Uridine <=> UDP + UMP (R00967). Catalysed by uridine kinase: TRAVEDRAFT_169258.
Uridine => UMP. GTP + Uridine <=> GDP + UMP (R00968, EC 2.7.1.48). Catalysed by uridine kinase: TRAVEDRAFT_169258.
Uridine => UMP. ITP + Uridine <=> IDP + UMP (R00970). Catalysed by uridine kinase: TRAVEDRAFT_169258.
Uridine <=> Uracil. Uridine + Orthophosphate <=> Uracil + alpha-D-Ribose 1-phosphate (R01876, EC 2.4.2.3). Catalysed by uridine phosphorylase: TRAVEDRAFT_140824.
Uridine => UMP. dGTP + Uridine <=> dGDP + UMP (R01880). Catalysed by uridine kinase: TRAVEDRAFT_169258.
Uridine => UMP. dTTP + Uridine <=> dTDP + UMP (R02097). Catalysed by uridine kinase: TRAVEDRAFT_169258.
Uridine => UMP. dCTP + Uridine <=> dCDP + UMP (R02327). Catalysed by uridine kinase: TRAVEDRAFT_169258.
Uridine => UMP. dUTP + Uridine <=> dUDP + UMP (R02332). Catalysed by uridine kinase: TRAVEDRAFT_169258.
UDP => UMP. UDP + H2O <=> UMP + Orthophosphate (R00155, EC 3.6.1.5). Catalysed by Golgi apyrase: TRAVEDRAFT_145439.
dUMP => Deoxyuridine. dUMP + H2O <=> Deoxyuridine + Orthophosphate (R02102, EC 3.1.3.5, 3.1.3.89). Catalysed by 5'-nucleotidase: TRAVEDRAFT_165543; 5'/3'-nucleotidase: TRAVEDRAFT_165641, TRAVEDRAFT_59656; 5'-deoxynucleotidase: TRAVEDRAFT_167858.
Deoxyuridine <=> Uracil. Deoxyuridine + Orthophosphate <=> Uracil + 2-Deoxy-D-ribose 1-phosphate (R02484, EC 2.4.2.3). Catalysed by uridine phosphorylase: TRAVEDRAFT_140824.
dTMP => Thymidine. dTMP + H2O <=> Thymidine + Orthophosphate (R01569, EC 3.1.3.5, 3.1.3.89). Catalysed by 5'-nucleotidase: TRAVEDRAFT_165543; 5'/3'-nucleotidase: TRAVEDRAFT_165641, TRAVEDRAFT_59656; 5'-deoxynucleotidase: TRAVEDRAFT_167858.
dTDP => dTMP. dTDP + H2O <=> dTMP + Orthophosphate (R02092, EC 3.6.1.5). Catalysed by Golgi apyrase: TRAVEDRAFT_145439.
dTTP => dTDP. dTTP + H2O <=> dTDP + Orthophosphate (R02095, EC 3.6.1.5). Catalysed by Golgi apyrase: TRAVEDRAFT_145439.
UTP => UDP. UTP + H2O <=> UDP + Orthophosphate (R00159, EC 3.6.1.5). Catalysed by Golgi apyrase: TRAVEDRAFT_145439.
Cytosine => Uracil. Cytosine + H2O <=> Uracil + Ammonia (R00974, EC 3.5.4.1). Catalysed by cytosine/creatinine deaminase: TRAVEDRAFT_140806.
Cytidine => CMP. ATP + Cytidine <=> ADP + CMP (R00513, EC 2.7.1.48). Catalysed by uridine kinase: TRAVEDRAFT_169258.
CMP => Cytidine. CMP + H2O <=> Cytidine + Orthophosphate (R00511, EC 3.1.3.5). Catalysed by 5'-nucleotidase: TRAVEDRAFT_165543; 5'/3'-nucleotidase: TRAVEDRAFT_165641, TRAVEDRAFT_59656.
Cytidine => CMP. UTP + Cytidine <=> UDP + CMP (R00516). Catalysed by uridine kinase: TRAVEDRAFT_169258.
CMP <=> CDP. ATP + CMP <=> ADP + CDP (R00512, EC 2.7.4.14). Catalysed by UMP-CMP kinase: TRAVEDRAFT_120740.
CDP => CMP. CDP + H2O <=> CMP + Orthophosphate (R00514, EC 3.6.1.5). Catalysed by Golgi apyrase: TRAVEDRAFT_145439.
dCMP => dUMP. dCMP + H2O <=> dUMP + Ammonia (R01663, EC 3.5.4.12). Catalysed by dCMP deaminase: TRAVEDRAFT_109657.
dCMP => Deoxycytidine. dCMP + H2O <=> Deoxycytidine + Orthophosphate (R01664, EC 3.1.3.5, 3.1.3.89). Catalysed by 5'-nucleotidase: TRAVEDRAFT_165543; 5'/3'-nucleotidase: TRAVEDRAFT_165641, TRAVEDRAFT_59656; 5'-deoxynucleotidase: TRAVEDRAFT_167858.
dCMP <=> dCDP. ATP + dCMP <=> ADP + dCDP (R01665, EC 2.7.4.14). Catalysed by UMP-CMP kinase: TRAVEDRAFT_120740.
2'-Deoxy-5-hydroxymethylcytidine-5'-diphosphate => 2'-Deoxy-5-hydroxymethylcytidine-5'-triphosphate. 2'-Deoxy-5-hydroxymethylcytidine-5'-diphosphate + ATP <=> 2'-Deoxy-5-hydroxymethylcytidine-5'-triphosphate + ADP (R00139, EC 2.7.4.6). Catalysed by nucleoside-diphosphate kinase: TRAVEDRAFT_28124.
Deoxycytidine => Deoxyuridine. Deoxycytidine + H2O <=> Deoxyuridine + Ammonia (R02485, EC 3.5.4.5). Catalysed by cytidine deaminase: TRAVEDRAFT_170061.
Cytidine => CMP. GTP + Cytidine <=> GDP + CMP (R00517, EC 2.7.1.48). Catalysed by uridine kinase: TRAVEDRAFT_169258.
Cytidine => CMP. dATP + Cytidine <=> dADP + CMP (R01548). Catalysed by uridine kinase: TRAVEDRAFT_169258.
Cytidine => Uridine. Cytidine + H2O <=> Uridine + Ammonia (R01878, EC 3.5.4.5). Catalysed by cytidine deaminase: TRAVEDRAFT_170061.
Cytidine => CMP. dGTP + Cytidine <=> dGDP + CMP (R02091). Catalysed by uridine kinase: TRAVEDRAFT_169258.
Cytidine => CMP. dCTP + Cytidine <=> dCDP + CMP (R02371). Catalysed by uridine kinase: TRAVEDRAFT_169258.
Cytidine => CMP. dUTP + Cytidine <=> dUDP + CMP (R02372). Catalysed by uridine kinase: TRAVEDRAFT_169258.
CTP => CDP. CTP + H2O <=> CDP + Orthophosphate (R00569, EC 3.6.1.5). Catalysed by Golgi apyrase: TRAVEDRAFT_145439.
5-Methylcytosine => Thymine. 5-Methylcytosine + H2O <=> Thymine + Ammonia (R01411, EC 3.5.4.1). Catalysed by cytosine/creatinine deaminase: TRAVEDRAFT_140806.
Pseudouridine => Pseudouridine 5'-phosphate. ATP + Pseudouridine <=> ADP + Pseudouridine 5'-phosphate (R03315, EC 2.7.1.83). Catalysed by pseudouridylate synthase / pseudouridine kinase: TRAVEDRAFT_41999.
3'-UMP => Uridine. 3'-UMP + H2O <=> Uridine + Orthophosphate (R01877, EC 3.1.3.6). Catalysed by 5'/3'-nucleotidase: TRAVEDRAFT_165641, TRAVEDRAFT_59656.
3'-CMP => Cytidine. 3'-CMP + H2O <=> Cytidine + Orthophosphate (R02370, EC 3.1.3.6). Catalysed by 5'/3'-nucleotidase: TRAVEDRAFT_165641, TRAVEDRAFT_59656.

## Compounds on the reference map, across all species
UDP; DNA; RNA; CMP; CTP; L-Glutamine; UTP; Urea; beta-Alanine; UMP; Uracil; CDP; 5-Phospho-alpha-D-ribose 1-diphosphate; Carbamoyl phosphate; Thymine; Thymidine; 3-Oxopropanoate; dCMP; Orotate; Uridine; (S)-Dihydroorotate; dTDP; dTMP; dUMP; Cytosine; Malonate; 5,6-Dihydrouracil; N-Carbamoyl-L-aspartate; dCTP; dTTP; dUTP; Cytidine; Deoxyuridine; 2-Deoxy-D-ribose 1-phosphate; dCDP; Barbiturate; Deoxycytidine; 3',5'-Cyclic CMP; 3-Hydroxypropanoate; Orotidine 5'-phosphate; Pseudouridine 5'-phosphate; (R)-3-Amino-2-methylpropanoate; dUDP; 3'-UMP; Carbamate; Pseudouridine; Methylmalonate; 2',3'-Cyclic CMP; 2',3'-Cyclic UMP; 5-Methylcytosine; 3-Ureidopropionate; 5-Hydroxymethyldeoxycytidylate; 5-Methylbarbiturate; 3'-CMP; P1,P4-Bis(5'-uridyl) tetraphosphate; 2'-Deoxy-5-hydroxymethylcytidine-5'-diphosphate; 2'-Deoxy-5-hydroxymethylcytidine-5'-triphosphate; 3-Oxo-3-ureidopropanoate; (Z)-3-Ureidoacrylate peracid; (Z)-3-Peroxyaminoacrylate; Aminoacrylate; Ureidoacrylate; 3-Oxo-3-ureidoisobutyrate; (R)-5,6-Dihydrothymine; (R)-3-Ureidoisobutyrate; 3',5'-Cyclic UMP

## Modules complete in this genome
De novo pyrimidine biosynthesis, glutamine (+ PRPP) => UMP (M00051)
Pyrimidine ribonucleotide biosynthesis, UMP => UDP/UTP,CDP/CTP (M00052)
Deoxyribonucleotide biosynthesis, ADP/GDP/CDP/UDP => dATP/dGTP/dCTP/dUTP (M00053)

## Related pathways
Pentose phosphate pathway; Arginine biosynthesis; Alanine, aspartate and glutamate metabolism; Valine, leucine and isoleucine degradation; beta-Alanine metabolism
